Heme O biosynthesis in Xanthomonas hortorum pv. vitians

Class: Porphyrin-containing compound metabolism. Proteins placed by automatic annotation (unreviewed entries).

Sub-pathway: heme O from protoheme
Step 1 of 1: heme o synthase (EC 2.5.1.141). Genes: ctaB (CFBP498_11870, A0A6V7CBJ2)
  heme b + (2E,6E)-farnesyl diphosphate + H2O = Fe(II)-heme o + diphosphate [RHEA:28070]
